S-adenosyl-L-methionine biosynthesis in Anaerotignum neopropionicum

Class: Amino-acid biosynthesis. Proteins placed by automatic annotation (unreviewed entries).

Sub-pathway: S-adenosyl-L-methionine from L-methionine
Step 1 of 1: methionine adenosyltransferase (EC 2.5.1.6). Genes: metK (CLNEO_25430, A0A136WBY3)
  L-methionine + ATP + H2O = S-adenosyl-L-methionine + phosphate + diphosphate [RHEA:21080]
